# alpha-Linolenic acid metabolism - Rhodococcus rhodochrous
KEGG pathway rrt00592
Organism: Rhodococcus rhodochrous (Prokaryotes > Bacteria > Actinomycetota > Rhodococcus)
Projected from a reference pathway through KEGG orthologs, so not all of it need apply to this organism.
Class: Metabolism > Lipid metabolism

Reactions
* OPC8-CoA => trans-2-Enoyl-OPC8-CoA. OPC8-CoA + FAD <=> trans-2-Enoyl-OPC8-CoA + FADH2 (R07888, EC 1.3.3.6). Catalysed by acyl-CoA oxidase: 4535765_03678.
* 3-Oxo-OPC8-CoA => OPC6-CoA. OPC6-CoA + Acetyl-CoA <=> CoA + 3-Oxo-OPC8-CoA (R07891, EC 2.3.1.16). Catalysed by acetyl-CoA acyltransferase: fadA_1 (4535765_00167), pcaF (4535765_00606), fadA_3 (4535765_00646), fadA_4 (4535765_01826), paaJ (4535765_02166), fadA_5 (4535765_04346), fadA_6 (4535765_04730).
* OPC6-CoA => trans-2-Enoyl-OPC6-CoA. OPC6-CoA + FAD <=> trans-2-Enoyl-OPC6-CoA + FADH2 (R07892, EC 1.3.3.6). Catalysed by acyl-CoA oxidase: 4535765_03678.
* 3-Oxo-OPC6-CoA => OPC4-CoA. OPC4-CoA + Acetyl-CoA <=> CoA + 3-Oxo-OPC6-CoA (R07895, EC 2.3.1.16). Catalysed by acetyl-CoA acyltransferase: fadA_1, pcaF, fadA_3, fadA_4, paaJ, fadA_5, fadA_6.
* OPC4-CoA => trans-2-Enoyl-OPC4-CoA. OPC4-CoA + FAD <=> trans-2-Enoyl-OPC4-CoA + FADH2 (R07896, EC 1.3.3.6). Catalysed by acyl-CoA oxidase: 4535765_03678.
* 3-Oxo-OPC4-CoA => (+)-7-Isojasmonic acid CoA. (+)-7-Isojasmonic acid CoA + Acetyl-CoA <=> CoA + 3-Oxo-OPC4-CoA (R07899, EC 2.3.1.16). Catalysed by acetyl-CoA acyltransferase: fadA_1, pcaF, fadA_3, fadA_4, paaJ, fadA_5, fadA_6.

Compounds on the reference map, across all species
Phosphatidylcholine; (9S,13S,15Z)-12-Oxophyto-10,15-dienoate; (9Z,15Z)-(13S)-12,13-Epoxyoctadeca-9,11,15-trienoic acid; (9S,13S,15Z)-12-Oxo-10,11-dihydrophyto-15-enoate; 13(S)-HPOT; (9Z,12Z,15Z)-Octadecatrienoic acid; (-)-Jasmonic acid; 3-Hexenol; Methyl jasmonate; Stearidonic acid; Traumatic acid; Traumatin; 3-Hexenal; 12-Oxo-9(Z)-dodecenoic acid; 13(S)-HOT; (+)-7-Isojasmonic acid; (+)-7-Isomethyljasmonate; Etherolenic acid; Colnelenic acid; 9(S)-HPOT; 9-Oxononanoic acid; 3,6-Nonadienal; 9,10-EOT; 10-OPDA; 9(S)-HOT; OPC8-CoA; trans-2-Enoyl-OPC8-CoA; 3-Oxo-OPC8-CoA; OPC6-CoA; trans-2-Enoyl-OPC6-CoA; 3-Oxo-OPC6-CoA; OPC4-CoA; trans-2-Enoyl-OPC4-CoA; 3-Oxo-OPC4-CoA; (+)-7-Isojasmonic acid CoA; 2(R)-HPOT; 2(R)-HOT; Heptadecatrienal; Norlinolenic acid; Volicitin; 17-Hydroxylinolenic acid; (3Z)-Hex-3-en-1-yl acetate; 9-Hydroxy-12-oxo-10(E),15(Z)-octadecadienoic acid; 9-Hydroxy-12-oxo-15(Z)-octadecenoic acid
